A KEGG organism pathway
Organism: Rhodoferax sp. WC2427 (Prokaryotes > Bacteria > Betaproteobacteria > Rhodoferax)
Projected from a reference pathway through KEGG orthologs, so not all of it need apply to this organism.

[Reaction sequence 1]
(1) L-Glutamate => gamma-L-Glutamyl-L-cysteine. ATP + L-Glutamate + L-Cysteine <=> ADP + Orthophosphate + gamma-L-Glutamyl-L-cysteine (R00894, EC 6.3.2.2). Catalysed by glutamate---cysteine ligase: gshA (AB3G31_16265), gshA (AB3G31_20260); glutamate---cysteine ligase / carboxylate-amine ligase: AB3G31_05065.
(2) gamma-L-Glutamyl-L-cysteine => Glutathione. ATP + gamma-L-Glutamyl-L-cysteine + Glycine <=> ADP + Orthophosphate + Glutathione (R00497, EC 6.3.2.3). Catalysed by glutathione synthase: gshB (AB3G31_20215).

[Further reactions]
- 5-Oxoproline => L-Glutamate. ATP + 5-Oxoproline + 2 H2O <=> ADP + Orthophosphate + L-Glutamate (R00251, EC 3.5.2.9). Catalysed by 5-oxoprolinase (ATP-hydrolysing) subunit A: AB3G31_15265.
- NADPH + Glutathione disulfide => NADP+ + Glutathione. 2 Glutathione + NADP+ <=> Glutathione disulfide + NADPH + H+ (R00115, EC 1.8.1.7). Catalysed by glutathione reductase (NADPH): gorA (AB3G31_21480).
- Glutathione => Glutathione disulfide. Hydrogen peroxide + 2 Glutathione <=> Glutathione disulfide + 2 H2O (R00274, EC 1.11.1.9). Catalysed by glutathione peroxidase: AB3G31_12910, AB3G31_21715.
- Glutathione => Cys-Gly + L-Glutamate. Glutathione + H2O <=> Cys-Gly + L-Glutamate (R00494, EC 3.4.19.13). Catalysed by gamma-glutamyltranspeptidase / glutathione hydrolase: ggt (AB3G31_10435).
- Cys-Gly => Glycine + L-Cysteine. Cys-Gly + H2O <=> L-Cysteine + Glycine (R00899, EC 3.4.11.1, 3.4.11.2). Catalysed by leucyl aminopeptidase: AB3G31_10375; aminopeptidase N: pepN (AB3G31_03960).
- Glutathione + L-Amino acid => (5-L-Glutamyl)-L-amino acid + Cys-Gly. Glutathione + L-Amino acid <=> Cys-Gly + (5-L-Glutamyl)-L-amino acid (R01262, EC 2.3.2.2). Catalysed by gamma-glutamyltranspeptidase / glutathione hydrolase: ggt.
- RX + Glutathione => R-S-Glutathione. RX + Glutathione <=> Halide + R-S-Glutathione (R03522, EC 2.5.1.18). Catalysed by glutathione S-transferase: gstA (AB3G31_00080), AB3G31_00775, AB3G31_01875, AB3G31_03205, AB3G31_06775, AB3G31_09680, AB3G31_13565, AB3G31_17280, AB3G31_18720, AB3G31_21660.
- R-S-Glutathione => R-S-Cysteinylglycine + L-Glutamate. R-S-Glutathione + H2O <=> R-S-Cysteinylglycine + L-Glutamate (R03916, EC 2.3.2.2). Catalysed by gamma-glutamyltranspeptidase / glutathione hydrolase: ggt.
- R-S-Cysteinylglycine => S-Substituted L-cysteine + Glycine. R-S-Cysteinylglycine + H2O <=> S-Substituted L-cysteine + Glycine (R04951, EC 3.4.11.1, 3.4.11.2). Catalysed by leucyl aminopeptidase: AB3G31_10375; aminopeptidase N: pepN.
- Glutathione => Glutathione disulfide. 2 Glutathione + ROOH <=> Glutathione disulfide + H2O + ROH (R12578, EC 1.11.1.27). Catalysed by glutaredoxin/glutathione-dependent peroxiredoxin: AB3G31_01250.
- NADP+ => NADPH. Isocitrate + NADP+ <=> 2-Oxoglutarate + CO2 + NADPH + H+ (R00267, EC 1.1.1.42). Catalysed by isocitrate dehydrogenase: AB3G31_07995, icd (AB3G31_14630).
- NADP+ => NADPH. beta-D-Glucose 6-phosphate + NADP+ <=> D-Glucono-1,5-lactone 6-phosphate + NADPH + H+ (R02736, EC 1.1.1.363, 1.1.1.49). Catalysed by glucose-6-phosphate 1-dehydrogenase: zwf (AB3G31_17480).
- Putrescine => Spermidine. S-Adenosylmethioninamine + Putrescine <=> 5'-Methylthioadenosine + Spermidine (R01920, EC 2.5.1.16). Catalysed by spermidine synthase: AB3G31_03790, AB3G31_06140.
- Cadaverine => Aminopropylcadaverine. S-Adenosylmethioninamine + Cadaverine <=> 5'-Methylthioadenosine + Aminopropylcadaverine (R08359, EC 2.5.1.16). Catalysed by spermidine synthase: AB3G31_03790, AB3G31_06140.

[Compounds on the reference map, across all species]
NADPH; NADP+; Acetyl-CoA; L-Glutamate; Glycine; Glutathione; Ascorbate; L-Ornithine; L-Cysteine; Glutathione disulfide; Putrescine; L-Amino acid; Spermidine; gamma-L-Glutamyl-L-cysteine; Spermine; RX; Cys-Gly; Cadaverine; 5-Oxoproline; Trypanothione; R-S-Glutathione; Trypanothione disulfide; Bis-gamma-glutamylcystine; (5-L-Glutamyl)-L-amino acid; Dehydroascorbate; S-Substituted L-cysteine; S-Substituted N-acetyl-L-cysteine; R-S-Cysteinylglycine; Glutathionylspermidine; Glutathionylspermine; Bis(glutathionyl)spermine; Bis(glutathionyl)spermine disulfide; Aminopropylcadaverine; Glutathionylaminopropylcadaverine; Homotrypanothione; Homotrypanothione disulfide; Tryparedoxin; Tryparedoxin disulfide

This pathway is Glutathione metabolism - Rhodoferax sp. WC2427.
KEGG pathway rhof00480
Class: Metabolism > Metabolism of other amino acids

[Modules complete in this genome]
- Glutathione biosynthesis, glutamate => glutathione (M00118)

[Related pathways]
- Arginine biosynthesis; Alanine, aspartate and glutamate metabolism; Cysteine and methionine metabolism; Taurine and hypotaurine metabolism; Cyanoamino acid metabolism
